Organism: Oryza meridionalis
Source: OmeridionalisCyc enzyme list, placed on PMN pathways by enzyme name (computationally predicted pathway/genome database)

Reactions in order:
1. quercetin + 3'-phosphoadenylyl-sulfate => H+ + adenosine 3',5'-bisphosphate + quercetin 3-sulfate (EC 2.8.2.25)
   enzyme: quercetin 3-sulfotransferase, encoded by OMERI11G13650, OMERI11G13700, OMERI12G01220, OMERI12G01240, OMERI12G05650, OMERI12G05660, OMERI07G01620, OMERI07G01640, OMERI07G07990, OMERI07G18020, OMERI07G18030, OMERI08G07000, OMERI08G07020, OMERI01G12120, OMERI04G08230, OMERI09G14330, OMERI10G03730, OMERI02G02220, OMERI02G02230, OMERI02G02240, OMERI11G07800
2. quercetin 3-sulfate + 3'-phosphoadenylyl-sulfate => adenosine 3',5'-bisphosphate + H+ + quercetin-3,3'-bissulfate (EC 2.8.2.26)
   no enzyme is linked to this step in the database
3. quercetin-3,3'-bissulfate + 3'-phosphoadenylyl-sulfate => adenosine 3',5'-bisphosphate + quercetin 3,3',7-trissulfate (EC 2.8.2.28)
   no enzyme is linked to this step in the database
4. quercetin 3,3',7-trissulfate + 3'-phosphoadenylyl-sulfate => adenosine 3',5'-bisphosphate + H+ + quercetin 3, 3', 4', 7-tetrasulfate
   no enzyme is linked to this step in the database
5. quercetin 3-sulfate + 3'-phosphoadenylyl-sulfate => adenosine 3',5'-bisphosphate + H+ + quercetin-3,4'-bissulfate (EC 2.8.2.27)
   enzyme: quercetin 3-sulfate 4'-sulfotransferase, encoded by OMERI02G02250
   follows step 1
6. quercetin-3,4'-bissulfate + 3'-phosphoadenylyl-sulfate => adenosine 3',5'-bisphosphate + quercetin 3, 4', 7-trisulfate
   no enzyme is linked to this step in the database
7. quercetin 3, 4', 7-trisulfate + 3'-phosphoadenylyl-sulfate => adenosine 3',5'-bisphosphate + H+ + quercetin 3, 3', 4', 7-tetrasulfate
   no enzyme is linked to this step in the database
8. S-adenosyl-L-methionine + quercetin => H+ + isorhamnetin + S-adenosyl-L-homocysteine (EC 2.1.1.42)
   enzyme: quercetin 3-O-methyltransferase, encoded by OMERI08G03440
9. isorhamnetin + 3'-phosphoadenylyl-sulfate => adenosine 3',5'-bisphosphate + H+ + isorhamnetin 3-sulfate
   no enzyme is linked to this step in the database
10. isorhamnetin 3-sulfate + 3'-phosphoadenylyl-sulfate => H+ + adenosine 3',5'-bisphosphate + isorhamnetin 3, 4'-bisulfate
   no enzyme is linked to this step in the database

Genes (23): OMERI11G13650, OMERI11G13700, OMERI12G01220, OMERI12G01240, OMERI12G05650, OMERI12G05660, OMERI07G01620, OMERI07G01640, OMERI07G07990, OMERI07G18020, OMERI07G18030, OMERI08G07000, OMERI08G07020, OMERI01G12120, OMERI04G08230, OMERI09G14330, OMERI10G03730, OMERI02G02220, OMERI02G02230, OMERI02G02240, OMERI11G07800, OMERI02G02250, OMERI08G03440

The pathway described above is: quercetin sulfate biosynthesis

Identifier: PWY-6199
Synonyms: quercetin sulphate biosynthesis
Pathway class: Flavonol Biosynthesis
Linked pathways: quercetin -> flavonol biosynthesis -> quercetin glycoside biosynthesis (Arabidopsis) -> methylquercetin biosynthesis
Evidence in the reference record: experimental
References: PMID 17095238, 1309801, 1741382, 16666908

Summary (from the reference record of this pathway):
Flavonoids are a class of plant secondary metabolites widely distributed in the plant kingdom. Over 10,000 flavonoids have been described in the literature [PMID 17587669]. They display important functions as attractants for pollinators, protective agents against UV light and various pathogens, antibiotics, and signal molecules involved in symbiosis with Rhizobia. Apart from their biological functions, they are also known for their antioxidant and anticancer and other bioactivities in humans. Flavonoids are usually found as water-soluble glycosides. However, the occurrence of methoxylated, acylated or sulfated derivatives of flavonoids have also been reported in plants. The presence of over 80 different flavonoids sulfates has been reported from various plant species. Enzymatic sulfonation of flavonoids is catalyzed by a family of sulfotransferases (STs) that transfer the sulfonate group of 3'-phosphoadenylyl-sulfate to the hydroxyl group of a flavonoid to produce a sulfate flavonoid ester.
